esterified suberin biosynthesis

Organism: Saccharum spontaneum
Source: WildsugarcaneCyc enzyme list, placed on PMN pathways by enzyme name (computationally predicted pathway/genome database)

Reaction steps:
1. feruloyl-CoA + 16-hydroxypalmitate => coenzyme A + 16-feruloyloxypalmitate (EC 2.3.1.188; RXN-10749)
   enzyme: omega-hydroxypalmitate O-feruloyl transferase, encoded by SSPON.06G0014410-3D, SSPON.03G0032800-1B, SSPON.06G0014410-1A, SSPON.03G0032800-2D, SSPON.06G0014410-2B

Genes (5): SSPON.06G0014410-3D, SSPON.03G0032800-1B, SSPON.06G0014410-1A, SSPON.03G0032800-2D, SSPON.06G0014410-2B

Identifier: PWY-7120
Pathway class: Metabolic Clusters; Plant Cell Structures
Linked pathways: 16-hydroxypalmitate -> suberin monomers biosynthesis
Evidence in the reference record: experimental
References: PMID 19759341, 19846769, 17259262

Summary (from the reference record of this pathway):
Suberin is a polymeric plant cell wall constituent mainly found in the epidermal tissues of underground plant parts. Suberin consists of two domains, a polyaromatic and a polyaliphatic domain. The polyaromatics are predominately located within the primary cell wall, and the polyaliphatics are located between the primary cell wall and the plasmalemma. The two domains are supposed to be cross-linked. Esterification of the different aliphatic monomers to the aromatic components and glycerol may be an important means of achieving the cross-linking that is required to form a protective hydrophobic polymeric matrix [PMID 19846769].
